Clusters of the STRING functional association network
Organism: Trichodesmium erythraeum

Mixed, incl. Cellular response to chemical stimulus, and Thioredoxin, conserved site: Tery_0162 (Redoxin); Tery_0235 (PFAM: alkyl hydroperoxide reductase/ Thiol specific antioxidant/ Mal a); Tery_0246 (PFAM: protein of unknown function DUF924); Tery_0356 (Glutaredoxin); msrA (Peptide methionine sulfoxide reductase); Tery_0677 (TIGRFAM: glutaredoxin-like protein); Tery_0678 (PFAM: BolA-like protein); Tery_0945 (PFAM: Thioredoxin domain); selO (Protein of unknown function UPF0061); Tery_1504 (PFAM: Thioredoxin domain); Tery_1699 (Thioredoxin-disulfide reductase); Tery_1759 (Catalase); Tery_1760 (Catalase/peroxidase HPI); Tery_1761 (Catalase/peroxidase HPI); Tery_2011 (PFAM: Thioredoxin domain); Tery_2440 (PFAM: glutathione S-transferase-like); Tery_2838 (Carboxylesterase); Tery_2840 (PFAM: Alcohol dehydrogenase, zinc-binding Alcohol dehydrogenase GroES-); Tery_2864 (PFAM: glutaredoxin 2 Thioredoxin domain); Tery_2965 (Fructosamine kinase); Tery_3275 (TIGRFAM: arsenical-resistance protein); Tery_3311 (TIGRFAM: thioredoxin); Tery_3312 (TIGRFAM: thioredoxin); Tery_3437 (TIGRFAM: thioredoxin); Tery_3491 (Lactoylglutathione lyase); Tery_3516 (PFAM: protein of unknown function DUF156); gloB (Hydroxyacylglutathione hydrolase); Tery_3848 (SMART: Low molecular weight phosphotyrosine protein phosphatase); Tery_4026 (PFAM: low molecular weight phosphotyrosine protein phosphatase); msrB (methionine-R-sulfoxide reductase); Tery_4078 (Glutaredoxin 3); Tery_4079 (Hypothetical protein); gshB (KEGG: ana:all3859 glutathione synthetase); Tery_4207 (Glutaredoxin 3); Tery_4284 (SMART: Rhodanese-like); Tery_4386 (KEGG: bfr:BF3957 hypothetical protein); Tery_4569 (PFAM: protein of unknown function DUF482); Tery_4747 (NADPH-glutathione reductase); Tery_4757 (PFAM: protein of unknown function DUF938); Tery_4785 (Selenophosphate synthase); Tery_5038 (1-Cys peroxiredoxin)
Thioredoxin domain, and Response to oxidative stress: Tery_0162 (Redoxin); Tery_0235 (PFAM: alkyl hydroperoxide reductase/ Thiol specific antioxidant/ Mal a); msrA (Peptide methionine sulfoxide reductase); Tery_0945 (PFAM: Thioredoxin domain); selO (Protein of unknown function UPF0061); Tery_1504 (PFAM: Thioredoxin domain); Tery_1699 (Thioredoxin-disulfide reductase); Tery_1759 (Catalase); Tery_1760 (Catalase/peroxidase HPI); Tery_1761 (Catalase/peroxidase HPI); Tery_2011 (PFAM: Thioredoxin domain); Tery_2864 (PFAM: glutaredoxin 2 Thioredoxin domain); Tery_3311 (TIGRFAM: thioredoxin); Tery_3312 (TIGRFAM: thioredoxin); Tery_3437 (TIGRFAM: thioredoxin); msrB (methionine-R-sulfoxide reductase); Tery_4207 (Glutaredoxin 3); Tery_4284 (SMART: Rhodanese-like); Tery_4386 (KEGG: bfr:BF3957 hypothetical protein); Tery_4785 (Selenophosphate synthase); Tery_5038 (1-Cys peroxiredoxin)
Thioredoxin domain, and Oxidoreductase activity, acting on a sulfur group of donors, disulfide as acceptor: Tery_0162 (Redoxin); Tery_0235 (PFAM: alkyl hydroperoxide reductase/ Thiol specific antioxidant/ Mal a); msrA (Peptide methionine sulfoxide reductase); Tery_0945 (PFAM: Thioredoxin domain); Tery_1504 (PFAM: Thioredoxin domain); Tery_1699 (Thioredoxin-disulfide reductase); Tery_2011 (PFAM: Thioredoxin domain); Tery_2864 (PFAM: glutaredoxin 2 Thioredoxin domain); Tery_3311 (TIGRFAM: thioredoxin); Tery_3312 (TIGRFAM: thioredoxin); Tery_3437 (TIGRFAM: thioredoxin); msrB (methionine-R-sulfoxide reductase); Tery_4207 (Glutaredoxin 3); Tery_4386 (KEGG: bfr:BF3957 hypothetical protein); Tery_5038 (1-Cys peroxiredoxin)
Thioredoxin, conserved site, and Peroxiredoxin activity: Tery_0162 (Redoxin); Tery_0235 (PFAM: alkyl hydroperoxide reductase/ Thiol specific antioxidant/ Mal a); Tery_0945 (PFAM: Thioredoxin domain); Tery_1504 (PFAM: Thioredoxin domain); Tery_1699 (Thioredoxin-disulfide reductase); Tery_3311 (TIGRFAM: thioredoxin); Tery_3312 (TIGRFAM: thioredoxin); Tery_3437 (TIGRFAM: thioredoxin); Tery_4386 (KEGG: bfr:BF3957 hypothetical protein); Tery_5038 (1-Cys peroxiredoxin)
Thioredoxin, conserved site, and Peroxiredoxin activity: Tery_0162 (Redoxin); Tery_0235 (PFAM: alkyl hydroperoxide reductase/ Thiol specific antioxidant/ Mal a); Tery_0945 (PFAM: Thioredoxin domain); Tery_1504 (PFAM: Thioredoxin domain); Tery_3437 (TIGRFAM: thioredoxin)
Mixed, incl. Aldehyde catabolic process, and Glutathione metabolism: Tery_0246 (PFAM: protein of unknown function DUF924); Tery_0356 (Glutaredoxin); Tery_0677 (TIGRFAM: glutaredoxin-like protein); Tery_0678 (PFAM: BolA-like protein); Tery_2440 (PFAM: glutathione S-transferase-like); Tery_2838 (Carboxylesterase); Tery_2840 (PFAM: Alcohol dehydrogenase, zinc-binding Alcohol dehydrogenase GroES-); Tery_3491 (Lactoylglutathione lyase); Tery_3516 (PFAM: protein of unknown function DUF156); gloB (Hydroxyacylglutathione hydrolase); gshB (KEGG: ana:all3859 glutathione synthetase); Tery_4569 (PFAM: protein of unknown function DUF482); Tery_4747 (NADPH-glutathione reductase); Tery_4757 (PFAM: protein of unknown function DUF938)
Ketone catabolic process, and Glutathione metabolism: Tery_0356 (Glutaredoxin); Tery_0677 (TIGRFAM: glutaredoxin-like protein); Tery_0678 (PFAM: BolA-like protein); Tery_3491 (Lactoylglutathione lyase); gloB (Hydroxyacylglutathione hydrolase); gshB (KEGG: ana:all3859 glutathione synthetase); Tery_4747 (NADPH-glutathione reductase)
Response to organic substance, and Naphthalene degradation: Tery_0246 (PFAM: protein of unknown function DUF924); Tery_2440 (PFAM: glutathione S-transferase-like); Tery_2838 (Carboxylesterase); Tery_2840 (PFAM: Alcohol dehydrogenase, zinc-binding Alcohol dehydrogenase GroES-); Tery_3516 (PFAM: protein of unknown function DUF156)
Mixed, incl. Oxidoreductase activity, acting on a sulfur group of donors, NAD(P) as acceptor, and Arsenite methyltransferase-like: Tery_1196 (KEGG: ava:Ava_0272 hypothetical protein); Tery_1201 (PFAM: glycosyl transferase, family 2); Tery_1824 (PFAM: protein of unknown function DUF1499); Tery_1988 (PFAM: Radical SAM); Tery_1991 (PFAM: Methyltransferase type 11 Methyltransferase type 12); Tery_1993 (KEGG: ana:alr2207 hypothetical protein); Tery_3348 (PFAM: FAD-dependent pyridine nucleotide-disulphide oxidoreductase gluc)
Mixed, incl. Prosthetic group metabolic process, and Thiamine-containing compound metabolic process: Tery_0060 (PFAM: oxidoreductase, molybdopterin binding); Tery_0284 (TIGRFAM: glycine oxidase ThiO); Tery_0300 (Transcriptional activator, TenA family); moaA (GTP cyclohydrolase subunit MoaA); Tery_0404 (TIGRFAM: oxidoreductase alpha (molybdopterin) subunit); fdhD (Formate dehydrogenase family accessory protein FdhD); Tery_0767 (Molybdopterin molybdochelatase); Tery_0805 (PFAM: TENA/THI-4 protein); Tery_1068 (Assimilatory nitrite reductase (ferredoxin) precursor); Tery_1069 (TIGRFAM: nitrite transporter); Tery_1070 (Assimilatory nitrate reductase (ferredoxin) precursor); Tery_1108 (PFAM: UBA/THIF-type NAD/FAD binding fold Rhodanese-like MoeZ/MoeB); mobA (Molybdopterin-guanine dinucleotide biosynthesis protein A); Tery_1752 (PFAM: SirA-like); rsgA (Ribosome small subunit-dependent GTPase A); Tery_1793 (PFAM: FAD dependent oxidoreductase); thiG (Thiazole biosynthesis); Tery_2227 (PFAM: Ferric reductase-like transmembrane component-like); Tery_2241 (KEGG: ava:Ava_1346 hypothetical protein); Tery_2407 (Molybdenum cofactor synthesis domain); thiC (Thiamine biosynthesis protein ThiC); thiE (Thiamine-phosphate pyrophosphorylase); Tery_2584 (TIGRFAM: thiamine biosynthesis protein ThiS); Tery_2603 (PFAM: oxidoreductase, molybdopterin binding); moaC (GTP cyclohydrolase subunit MoaC); Tery_3765 (TIGRFAM: phosphomethylpyrimidine kinase); thiL (Thiamine-monophosphate kinase); hesA (PFAM: UBA/THIF-type NAD/FAD binding fold MoeZ/MoeB); Tery_4147 (TIGRFAM: molybdenum ABC transporter, periplasmic molybdate-binding pro); Tery_4148 (KEGG: ava:Ava_0243 molybdate ABC transporter, permease protein); Tery_4280 (KEGG: ava:Ava_4529 hypothetical protein); Tery_4347 (PFAM: thiamineS); Tery_4349 (TIGRFAM: MoaD family protein); Tery_4369 (PFAM: molybdopterin biosynthesis MoaE); Tery_4743 (KEGG: ava:Ava_1346 hypothetical protein)
Prosthetic group metabolic process, and Nitrate assimilation: moaA (GTP cyclohydrolase subunit MoaA); Tery_0404 (TIGRFAM: oxidoreductase alpha (molybdopterin) subunit); fdhD (Formate dehydrogenase family accessory protein FdhD); Tery_0767 (Molybdopterin molybdochelatase); Tery_1068 (Assimilatory nitrite reductase (ferredoxin) precursor); Tery_1069 (TIGRFAM: nitrite transporter); Tery_1070 (Assimilatory nitrate reductase (ferredoxin) precursor); Tery_1108 (PFAM: UBA/THIF-type NAD/FAD binding fold Rhodanese-like MoeZ/MoeB); mobA (Molybdopterin-guanine dinucleotide biosynthesis protein A); Tery_2241 (KEGG: ava:Ava_1346 hypothetical protein); Tery_2407 (Molybdenum cofactor synthesis domain); moaC (GTP cyclohydrolase subunit MoaC); hesA (PFAM: UBA/THIF-type NAD/FAD binding fold MoeZ/MoeB); Tery_4147 (TIGRFAM: molybdenum ABC transporter, periplasmic molybdate-binding pro); Tery_4148 (KEGG: ava:Ava_0243 molybdate ABC transporter, permease protein); Tery_4280 (KEGG: ava:Ava_4529 hypothetical protein); Tery_4347 (PFAM: thiamineS); Tery_4349 (TIGRFAM: MoaD family protein); Tery_4369 (PFAM: molybdopterin biosynthesis MoaE); Tery_4743 (KEGG: ava:Ava_1346 hypothetical protein)
Prosthetic group metabolic process, and Nitrate assimilation: moaA (GTP cyclohydrolase subunit MoaA); Tery_0767 (Molybdopterin molybdochelatase); Tery_1068 (Assimilatory nitrite reductase (ferredoxin) precursor); Tery_1069 (TIGRFAM: nitrite transporter); Tery_1070 (Assimilatory nitrate reductase (ferredoxin) precursor); Tery_1108 (PFAM: UBA/THIF-type NAD/FAD binding fold Rhodanese-like MoeZ/MoeB); mobA (Molybdopterin-guanine dinucleotide biosynthesis protein A); Tery_2407 (Molybdenum cofactor synthesis domain); moaC (GTP cyclohydrolase subunit MoaC); hesA (PFAM: UBA/THIF-type NAD/FAD binding fold MoeZ/MoeB); Tery_4147 (TIGRFAM: molybdenum ABC transporter, periplasmic molybdate-binding pro); Tery_4148 (KEGG: ava:Ava_0243 molybdate ABC transporter, permease protein); Tery_4347 (PFAM: thiamineS); Tery_4349 (TIGRFAM: MoaD family protein); Tery_4369 (PFAM: molybdopterin biosynthesis MoaE)
Prosthetic group metabolic process: moaA (GTP cyclohydrolase subunit MoaA); Tery_0767 (Molybdopterin molybdochelatase); Tery_1108 (PFAM: UBA/THIF-type NAD/FAD binding fold Rhodanese-like MoeZ/MoeB); mobA (Molybdopterin-guanine dinucleotide biosynthesis protein A); Tery_2407 (Molybdenum cofactor synthesis domain); moaC (GTP cyclohydrolase subunit MoaC); hesA (PFAM: UBA/THIF-type NAD/FAD binding fold MoeZ/MoeB); Tery_4347 (PFAM: thiamineS); Tery_4349 (TIGRFAM: MoaD family protein); Tery_4369 (PFAM: molybdopterin biosynthesis MoaE)
Molybdenum cofactor biosynthesis: moaA (GTP cyclohydrolase subunit MoaA); Tery_0767 (Molybdopterin molybdochelatase); Tery_2407 (Molybdenum cofactor synthesis domain); moaC (GTP cyclohydrolase subunit MoaC); Tery_4369 (PFAM: molybdopterin biosynthesis MoaE)
Thioredoxin-like [2Fe-2S] ferredoxin, and Molybdopterin oxidoreductase: Tery_0404 (TIGRFAM: oxidoreductase alpha (molybdopterin) subunit); fdhD (Formate dehydrogenase family accessory protein FdhD); Tery_2241 (KEGG: ava:Ava_1346 hypothetical protein); Tery_4280 (KEGG: ava:Ava_4529 hypothetical protein); Tery_4743 (KEGG: ava:Ava_1346 hypothetical protein)
Thiamine-containing compound metabolic process, and Thiaminase-2/PQQC: Tery_0284 (TIGRFAM: glycine oxidase ThiO); Tery_0300 (Transcriptional activator, TenA family); Tery_0805 (PFAM: TENA/THI-4 protein); Tery_1752 (PFAM: SirA-like); rsgA (Ribosome small subunit-dependent GTPase A); Tery_1793 (PFAM: FAD dependent oxidoreductase); thiG (Thiazole biosynthesis); thiC (Thiamine biosynthesis protein ThiC); thiE (Thiamine-phosphate pyrophosphorylase); Tery_2584 (TIGRFAM: thiamine biosynthesis protein ThiS); Tery_3765 (TIGRFAM: phosphomethylpyrimidine kinase); thiL (Thiamine-monophosphate kinase)
Thiamine metabolic process: Tery_0805 (PFAM: TENA/THI-4 protein); thiG (Thiazole biosynthesis); thiC (Thiamine biosynthesis protein ThiC); thiE (Thiamine-phosphate pyrophosphorylase); Tery_2584 (TIGRFAM: thiamine biosynthesis protein ThiS); Tery_3765 (TIGRFAM: phosphomethylpyrimidine kinase)
Nitrogen fixation, and Iron-sulfur cluster assembly: Tery_0185 (PFAM: aminotransferase, class V); Tery_0201 (PFAM: aminotransferase, class V); Tery_0472 (TIGRFAM: iron-sulfur cluster assembly accessory protein); Tery_1788 (PFAM: Rh-like protein/ammonium transporter); Tery_1860 (TIGRFAM: putative transcriptional regulator, Rrf2 family); Tery_1872 (PFAM: aminotransferase, class V aromatic amino acid beta-eliminating l); Tery_2842 (PFAM: nitrogen regulatory protein P-II); Tery_3402 (PFAM: nitrogen-fixing NifU-like); Tery_3662 (KEGG: ava:Ava_0449 hypothetical protein); Tery_3773 (TIGRFAM: nitrogenase-associated protein); Tery_3951 (TIGRFAM: iron-sulfur cluster assembly accessory protein); Tery_3993 (Adenylate/guanylate cyclase); iscS (Aminotransferase, class V); Tery_4128 (PFAM: NifT/FixU); Tery_4129 (NifZ); Tery_4133 (TIGRFAM: nitrogenase cofactor biosynthesis protein NifB); Tery_4134 (Aminotransferase, class V); Tery_4135 (Fe-S cluster assembly protein NifU); nifH (Nitrogenase iron protein subunit NifH); nifD (KEGG: cyb:CYB_0422 nitrogenase molybdenum-iron protein alpha chain); nifK (Nitrogenase molybdenum-iron protein beta chain); nifEN (KEGG: ava:Ava_4251 nitrogenase MoFe cofactor biosynthesis protein NifE); nifX (TIGRFAM: nitrogen fixation protein NifX); Tery_4141 (PFAM: protein of unknown function DUF269); nifW (Nitrogen fixation protein NifW); hesB (TIGRFAM: iron-sulfur cluster assembly accessory protein); fdxH (TIGRFAM: ferredoxin [2Fe-2S]); Tery_4355 (TIGRFAM: FeS assembly protein SufB); Tery_4356 (KEGG: ava:Ava_0425 FeS assembly ATPase SufC); Tery_4357 (TIGRFAM: FeS assembly protein SufD); Tery_4358 (TIGRFAM: cysteine desulfurases, SufS subfamily); Tery_4443 (PFAM: Fe-S metabolism associated SufE); Tery_4477 (TIGRFAM: ammonium transporter); Tery_4484 (PFAM: HEAT domain containing protein PBS lyase HEAT-like repeat)
Iron-sulfur cluster assembly, and Aminotransferase class-V: Tery_0185 (PFAM: aminotransferase, class V); Tery_0201 (PFAM: aminotransferase, class V); Tery_1860 (TIGRFAM: putative transcriptional regulator, Rrf2 family); Tery_1872 (PFAM: aminotransferase, class V aromatic amino acid beta-eliminating l); Tery_3402 (PFAM: nitrogen-fixing NifU-like); Tery_3951 (TIGRFAM: iron-sulfur cluster assembly accessory protein); iscS (Aminotransferase, class V); Tery_4134 (Aminotransferase, class V); Tery_4135 (Fe-S cluster assembly protein NifU); hesB (TIGRFAM: iron-sulfur cluster assembly accessory protein); fdxH (TIGRFAM: ferredoxin [2Fe-2S]); Tery_4355 (TIGRFAM: FeS assembly protein SufB); Tery_4356 (KEGG: ava:Ava_0425 FeS assembly ATPase SufC); Tery_4357 (TIGRFAM: FeS assembly protein SufD); Tery_4358 (TIGRFAM: cysteine desulfurases, SufS subfamily); Tery_4443 (PFAM: Fe-S metabolism associated SufE)
Cysteine desulfurase, and NifU-like domain: Tery_1860 (TIGRFAM: putative transcriptional regulator, Rrf2 family); Tery_1872 (PFAM: aminotransferase, class V aromatic amino acid beta-eliminating l); iscS (Aminotransferase, class V); Tery_4134 (Aminotransferase, class V); Tery_4135 (Fe-S cluster assembly protein NifU)
SUF system FeS cluster assembly, SufBD, and Aminotransferase class-V: Tery_0201 (PFAM: aminotransferase, class V); Tery_4355 (TIGRFAM: FeS assembly protein SufB); Tery_4356 (KEGG: ava:Ava_0425 FeS assembly ATPase SufC); Tery_4357 (TIGRFAM: FeS assembly protein SufD); Tery_4358 (TIGRFAM: cysteine desulfurases, SufS subfamily)
Nitrogen fixation, and Ammonium/urea transporter: Tery_1788 (PFAM: Rh-like protein/ammonium transporter); Tery_2842 (PFAM: nitrogen regulatory protein P-II); Tery_3662 (KEGG: ava:Ava_0449 hypothetical protein); Tery_3773 (TIGRFAM: nitrogenase-associated protein); Tery_3993 (Adenylate/guanylate cyclase); Tery_4128 (PFAM: NifT/FixU); Tery_4129 (NifZ); Tery_4133 (TIGRFAM: nitrogenase cofactor biosynthesis protein NifB); nifH (Nitrogenase iron protein subunit NifH); nifD (KEGG: cyb:CYB_0422 nitrogenase molybdenum-iron protein alpha chain); nifK (Nitrogenase molybdenum-iron protein beta chain); nifEN (KEGG: ava:Ava_4251 nitrogenase MoFe cofactor biosynthesis protein NifE); nifX (TIGRFAM: nitrogen fixation protein NifX); Tery_4141 (PFAM: protein of unknown function DUF269); nifW (Nitrogen fixation protein NifW); Tery_4477 (TIGRFAM: ammonium transporter)
Nitrogen fixation, and Dinitrogenase iron-molybdenum cofactor: Tery_4128 (PFAM: NifT/FixU); Tery_4129 (NifZ); Tery_4133 (TIGRFAM: nitrogenase cofactor biosynthesis protein NifB); nifH (Nitrogenase iron protein subunit NifH); nifD (KEGG: cyb:CYB_0422 nitrogenase molybdenum-iron protein alpha chain); nifK (Nitrogenase molybdenum-iron protein beta chain); nifEN (KEGG: ava:Ava_4251 nitrogenase MoFe cofactor biosynthesis protein NifE); nifX (TIGRFAM: nitrogen fixation protein NifX); Tery_4141 (PFAM: protein of unknown function DUF269); nifW (Nitrogen fixation protein NifW)
Dinitrogenase iron-molybdenum cofactor, and Nitrogen fixation: Tery_4133 (TIGRFAM: nitrogenase cofactor biosynthesis protein NifB); nifEN (KEGG: ava:Ava_4251 nitrogenase MoFe cofactor biosynthesis protein NifE); nifX (TIGRFAM: nitrogen fixation protein NifX); Tery_4141 (PFAM: protein of unknown function DUF269); nifW (Nitrogen fixation protein NifW)
Cysteine and methionine metabolism, and Polyamine biosynthesis: Tery_0248 (PFAM: Spermine synthase); Tery_0531 (KEGG: ana:alr2276 site-specific DNA-methyltransferase); speE (Spermidine synthase); speE-2 (Spermidine synthase); speA (Arginine decarboxylase); Tery_1369 (PFAM: Orn/Lys/Arg decarboxylase, major region); mtnA (Translation initiation factor 2B subunit I family (IF-2BI)); speH (Adenosylmethionine decarboxylase proenzyme); mtnD (Acireductone dioxygenase, ARD); mtnP (Methylthioadenosine phosphorylase); Tery_3780 (TIGRFAM: putative agmatinase); Tery_4305 (PFAM: class II aldolase/adducin-like); Tery_4525 (DNA-cytosine methyltransferase); Tery_4526 (Type II site-specific deoxyribonuclease); Tery_4650 (KEGG: hch:HCH_01901 ribulose-5-phosphate 4-epimerase and related epime); Tery_4651 (Hypothetical protein); Tery_4652 (KEGG: ngo:NGO1991 DNA (cytosine-5-)-methyltransferase); metK (Methionine adenosyltransferase); Tery_4678 (TIGRFAM: DNA-cytosine methyltransferase); Tery_4810 (DNA-cytosine methyltransferase)
Spermidine biosynthetic process, and Purine salvage: Tery_0248 (PFAM: Spermine synthase); speE (Spermidine synthase); speE-2 (Spermidine synthase); speA (Arginine decarboxylase); Tery_1369 (PFAM: Orn/Lys/Arg decarboxylase, major region); speH (Adenosylmethionine decarboxylase proenzyme); mtnP (Methylthioadenosine phosphorylase); Tery_3780 (TIGRFAM: putative agmatinase)
C-5 cytosine methyltransferase, and Potassium: Tery_0531 (KEGG: ana:alr2276 site-specific DNA-methyltransferase); Tery_4525 (DNA-cytosine methyltransferase); Tery_4526 (Type II site-specific deoxyribonuclease); metK (Methionine adenosyltransferase); Tery_4678 (TIGRFAM: DNA-cytosine methyltransferase); Tery_4810 (DNA-cytosine methyltransferase)
Mixed, incl. G-protein beta WD-40 repeat, and Kinesin light chain: Tery_0059 (PFAM: protein kinase WD-40 repeat); Tery_0291 (TPR repeat); Tery_0384 (PFAM: WD-40 repeat); Tery_0529 (PFAM: TPR repeat Tetratricopeptide TPR_3 Tetratricopeptide TPR_2); Tery_0607 (PFAM: TPR repeat Tetratricopeptide TPR_2); Tery_0639 (KEGG: gvi:glr1965 WD-repeat protein); Tery_0857 (KEGG: syn:sll0499 hypothetical protein); Tery_0937 (KEGG: ana:alr7129 WD-repeat protein); Tery_0977 (PFAM: TPR repeat Tetratricopeptide TPR_3 Tetratricopeptide TPR_4 Tetra); Tery_0982 (PFAM: Ankyrin); Tery_0988 (PFAM: Ankyrin); Tery_1000 (Ankyrin); Tery_1057 (PFAM: Sulfate transporter/antisigma-factor antagonist STAS Xanthine/ur); Tery_1058 (PFAM: Sulfate transporter/antisigma-factor antagonist STAS Xanthine/ur); Tery_1102 (PFAM: TPR repeat Tetratricopeptide TPR_3 Tetratricopeptide TPR_2); Tery_1109 (PFAM: Mov34/MPN/PAD-1); Tery_1467 (PFAM: peptidylprolyl isomerase, FKBP-type); Tery_1568 (Protein of unknown function DUF323); Tery_1587 (NB-ARC); Tery_1588 (KEGG: ava:Ava_A0016 hypothetical protein); Tery_1627 (PFAM: protein kinase WD-40 repeat); Tery_1716 (PFAM: TPR repeat Tetratricopeptide TPR_4 Tetratricopeptide TPR_2); Tery_1718 (PFAM: TPR repeat Tetratricopeptide TPR_3 Tetratricopeptide TPR_4 Tetra); Tery_1822 (NB-ARC); Tery_2045 (Putative signal transduction protein with EFhand domain); Tery_2058 (PFAM: peptidase C14, caspase catalytic subunit p20); Tery_2226 (PFAM: WD-40 repeat); Tery_2292 (PFAM: ATPase); Tery_2297 (PFAM: AAA ATPase, central region); Tery_2300 (Hypothetical protein); Tery_2471 (PFAM: WD-40 repeat peptidase C14, caspase catalytic subunit p20); Tery_2671 (PFAM: TPR repeat Tetratricopeptide TPR_2); Tery_2760 (PFAM: peptidase C14, caspase catalytic subunit p20); Tery_2811 (PFAM: TPR repeat Tetratricopeptide TPR_3 Tetratricopeptide TPR_2); Tery_3206 (PFAM: WD-40 repeat); Tery_3213 (PFAM: WD-40 repeat); Tery_3227 (PFAM: Ankyrin); Tery_3262 (PFAM: TPR repeat Tetratricopeptide TPR_3 Tetratricopeptide TPR_2); Tery_3497 (Peptidase-like); Tery_3607 (Conserved hypothetical protein); Tery_3677 (PFAM: TPR repeat); glpK (Glycerol kinase); Tery_3903 (PFAM: TPR repeat Tetratricopeptide TPR_2); Tery_3923 (PFAM: TPR repeat WD-40 repeat YD repeat Tetratricopeptide TPR_2); Tery_3932 (WD-40 repeat); Tery_3933 (KEGG: ava:Ava_1557 hypothetical protein); Tery_3934 (PFAM: TPR repeat WD-40 repeat Tetratricopeptide TPR_2); Tery_4055 (PFAM: ATPase); Tery_4609 (KEGG: ava:Ava_B0234 hypothetical protein); Tery_4625 (PFAM: WD-40 repeat peptidase C14, caspase catalytic subunit p20); Tery_4804 (Response regulator receiver protein); alaS (alanyl-tRNA synthetase); Tery_4979 (WD-40 repeat)
Mixed, incl. G-protein beta WD-40 repeat, and Kinesin light chain: Tery_0059 (PFAM: protein kinase WD-40 repeat); Tery_0384 (PFAM: WD-40 repeat); Tery_0529 (PFAM: TPR repeat Tetratricopeptide TPR_3 Tetratricopeptide TPR_2); Tery_0607 (PFAM: TPR repeat Tetratricopeptide TPR_2); Tery_0639 (KEGG: gvi:glr1965 WD-repeat protein); Tery_0857 (KEGG: syn:sll0499 hypothetical protein); Tery_0937 (KEGG: ana:alr7129 WD-repeat protein); Tery_0977 (PFAM: TPR repeat Tetratricopeptide TPR_3 Tetratricopeptide TPR_4 Tetra); Tery_1102 (PFAM: TPR repeat Tetratricopeptide TPR_3 Tetratricopeptide TPR_2); Tery_1627 (PFAM: protein kinase WD-40 repeat); Tery_1716 (PFAM: TPR repeat Tetratricopeptide TPR_4 Tetratricopeptide TPR_2); Tery_1718 (PFAM: TPR repeat Tetratricopeptide TPR_3 Tetratricopeptide TPR_4 Tetra); Tery_1822 (NB-ARC); Tery_2058 (PFAM: peptidase C14, caspase catalytic subunit p20); Tery_2226 (PFAM: WD-40 repeat); Tery_2292 (PFAM: ATPase); Tery_2471 (PFAM: WD-40 repeat peptidase C14, caspase catalytic subunit p20); Tery_2671 (PFAM: TPR repeat Tetratricopeptide TPR_2); Tery_2760 (PFAM: peptidase C14, caspase catalytic subunit p20); Tery_2811 (PFAM: TPR repeat Tetratricopeptide TPR_3 Tetratricopeptide TPR_2); Tery_3206 (PFAM: WD-40 repeat); Tery_3213 (PFAM: WD-40 repeat); Tery_3262 (PFAM: TPR repeat Tetratricopeptide TPR_3 Tetratricopeptide TPR_2); Tery_3497 (Peptidase-like); Tery_3607 (Conserved hypothetical protein); Tery_3677 (PFAM: TPR repeat); Tery_3903 (PFAM: TPR repeat Tetratricopeptide TPR_2); Tery_3932 (WD-40 repeat); Tery_3933 (KEGG: ava:Ava_1557 hypothetical protein); Tery_3934 (PFAM: TPR repeat WD-40 repeat Tetratricopeptide TPR_2); Tery_4055 (PFAM: ATPase); Tery_4625 (PFAM: WD-40 repeat peptidase C14, caspase catalytic subunit p20); Tery_4804 (Response regulator receiver protein); Tery_4979 (WD-40 repeat)
Mixed, incl. Kinesin light chain, and Caspase domain: Tery_0529 (PFAM: TPR repeat Tetratricopeptide TPR_3 Tetratricopeptide TPR_2); Tery_0607 (PFAM: TPR repeat Tetratricopeptide TPR_2); Tery_0857 (KEGG: syn:sll0499 hypothetical protein); Tery_0977 (PFAM: TPR repeat Tetratricopeptide TPR_3 Tetratricopeptide TPR_4 Tetra); Tery_1102 (PFAM: TPR repeat Tetratricopeptide TPR_3 Tetratricopeptide TPR_2); Tery_1716 (PFAM: TPR repeat Tetratricopeptide TPR_4 Tetratricopeptide TPR_2); Tery_1718 (PFAM: TPR repeat Tetratricopeptide TPR_3 Tetratricopeptide TPR_4 Tetra); Tery_1822 (NB-ARC); Tery_2058 (PFAM: peptidase C14, caspase catalytic subunit p20); Tery_2471 (PFAM: WD-40 repeat peptidase C14, caspase catalytic subunit p20); Tery_2671 (PFAM: TPR repeat Tetratricopeptide TPR_2); Tery_2760 (PFAM: peptidase C14, caspase catalytic subunit p20); Tery_2811 (PFAM: TPR repeat Tetratricopeptide TPR_3 Tetratricopeptide TPR_2); Tery_3213 (PFAM: WD-40 repeat); Tery_3262 (PFAM: TPR repeat Tetratricopeptide TPR_3 Tetratricopeptide TPR_2); Tery_3497 (Peptidase-like); Tery_3607 (Conserved hypothetical protein); Tery_3677 (PFAM: TPR repeat); Tery_3903 (PFAM: TPR repeat Tetratricopeptide TPR_2); Tery_3932 (WD-40 repeat); Tery_3933 (KEGG: ava:Ava_1557 hypothetical protein); Tery_3934 (PFAM: TPR repeat WD-40 repeat Tetratricopeptide TPR_2); Tery_4625 (PFAM: WD-40 repeat peptidase C14, caspase catalytic subunit p20)
